Glycerophospholipid metabolism in Psittacicella hinzii

Class: Membrane lipid metabolism. Proteins placed by automatic annotation (unreviewed entries).

Member: glycerol-3-phosphate dehydrogenase [NAD(P)(+)] (EC 1.1.1.94); glycerol-3-phosphate dehydrogenase (NAD(+)) (EC 1.1.1.8). Genes: gpsA (CKF54_04690, A0A3A1Y5J6), gpsA (CKF58_03370, A0A3A1YM74)
  sn-glycerol 3-phosphate + NAD(+) = dihydroxyacetone phosphate + NADH + H(+) [RHEA:11092]
  sn-glycerol 3-phosphate + NADP(+) = dihydroxyacetone phosphate + NADPH + H(+) [RHEA:11096]
